Gut microbiome atlas model msp_1194: Phosphonate and phosphinate metabolism
Organism: unclassified Lachnoclostridium (metagenomic species pangenome msp_1194)
3 reactions.
The model file names no subsystems; reactions are grouped by the subsystem or pathway that their identifiers have in BiGG, VMH, KEGG or MetaCyc, so a group may be only a fragment of its pathway.

1. (2-Aminoethyl)phosphonate:pyruvate aminotransferase, EC 2.6.1.37
   Pyruvate + Ciliatine <-> L-Alanine + Phosphonoacetaldehyde  (cytosol)

2. 2-Phosphonoacetaldehyde phosphonohydrolase, EC 3.11.1.1
   H2O + Phosphonoacetaldehyde -> Phosphate + Acetaldehyde  (cytosol)

3. acetyl-CoA:demethylphosphinothricin N-acetyltransferase, EC 2.3.1.-, 2.3.1.183
   Acetyl-CoA + Demethylphosphinothricin <-> CoA + N-Adpt  (cytosol)